Glutamate--cysteine ligase

Organism: Rattus norvegicus

Reactions catalysed:
L-Glutamic acid + Adenosine triphosphate + L-Cysteine => γ-Glutamylcysteine + Adenosine diphosphate ribose + Phosphate
Adenosine triphosphate + L-Glutamic acid + L-Cysteine => Adenosine diphosphate + Phosphoric acid + γ-Glutamylcysteine

Subunits:
Glutamate--cysteine ligase catalytic subunit (Gclc, UniProt P19468), EC 6.3.2.2
Glutamate--cysteine ligase regulatory subunit (Gclm, UniProt P48508)